Oxidative phosphorylation in Kytococcus aerolatus

Class: Energy metabolism. Proteins placed by automatic annotation (unreviewed entries).

Member: cytochrome-c oxidase (EC 7.1.1.9). Genes: SAMN05445756_0345 (A0A212T3Z5)
  4 Fe(II)-[cytochrome c] + O2 + 8 H(+)(in) = 4 Fe(III)-[cytochrome c] + 2 H2O + 4 H(+)(out) [RHEA:11436]
